chlorophyll a degradation II

Organism: Zea mays NC358
Source: MaizeGDB_E2P2_NC358 E2P2 pathway table (computationally predicted pathway/genome database)

Steps:
1. chlorophyll a + 3 H+ => pheophytin a + Mg2+ (EC 4.99.1.10; RXN-8378)
   no enzyme is linked to this step in the database
2. pheophytin a + H2O => pheophorbide a + phytol + 2 H+ (EC 3.1.1.14; RXN-8357)
   enzyme: chlorophyllase, encoded by Zm00037ab039250, Zm00037ab047930, Zm00037ab312120
3. pheophorbide a + dioxygen + 2 reduced ferredoxin [iron-sulfur] cluster + 2 H+ => epoxypheophorbide a + H2O + 2 oxidized ferredoxin [iron-sulfur] cluster (RXN-17252)
   no enzyme is linked to this step in the database
4. epoxypheophorbide a + H2O => red chlorophyll catabolite (RXN-17253; spontaneous)
5. red chlorophyll catabolite + 2 reduced ferredoxin [iron-sulfur] cluster + 2 H+ => primary fluorescent chlorophyll catabolite + 2 oxidized ferredoxin [iron-sulfur] cluster (EC 1.3.7.12; RXN-7741)
   enzyme: red chlorophyll catabolite reductase, encoded by Zm00037ab028020

Genes (4): Zm00037ab039250, Zm00037ab047930, Zm00037ab312120, Zm00037ab028020

Identifier: PWY-6927
Pathway class: Chlorophyll a Degradation
Linked pathways: chlorophyll a -> chlorophyll cycle
Evidence in the reference record: computational

Summary (from the reference record of this pathway):
General Background Chlorophyll degradation, corresponding to the loss of green color, is an integral part of leaf senescence and fruit ripening [PMID 16113212, 15012204, 10767575, 12675736]. Chlorophyll degradation may follow one of two routes, likely depending on the physiogical context in which it occurs. This pathway, chlorophyll a degradation II, begins in the chloroplast and may be the primary route for chlorophyll degradation in senescing leaves in Arabidopsis thaliana col and other species, such as broccoli (Brassica oleracea) [PMID 19304936, 20727617]. Meanwhile, the chlorophyll a degradation I pathway may be cytosolic and may operate during fruit senescence and in response to pathogens and wounding [PMID 15598807, 18633118]. Both of these pathways appear to lead to the production of a colourless, blue-fluorescing intermediate (primary fluorescent chlorophyll catabolite or pFCC) via the formation of a red chlorophyll catabolite (RCC). Following export of pFCC from the chloroplast, the final steps of chlorophyll catabolism are species-specific and involve a diversity of modifications of pFCC before the catabolites are finally stored in the vacuole in the form of a nonfluorescent chlorophyll catabolite, or NCCs [PMID 15012204, 16448336]. NCCs share a common tetrapyrrolic skeleton with an oxygenolytically opened porphyrin macrocycle, with peripheral, species-specific modification at several side chains within different NCCs. The final conversion of modified FCCs to NCCs is a non-enzymatic reaction catalyzed by the acidic vacuolar pH. About This Pathway In this route of chlorophyll degradation, the magnesium is removed from chlorophyll a prior to the dephytylation step. The first enzyme in this pathway has not been discovered to date, but the pheophyinase (PPH) enzyme catalyzing the second reaction in Arabidopsis thaliana col has been identified and characterized [PMID 19304936]. Evidence for this alternative route was collected after it was observed that the two chlorophyllases that catalyze the first step of the chlorophyll a degradation I variant pathway are not required for chlorophyll breakdown during leaf senescence in Arabidopsis thaliana col [PMID 17996203]. It was also noted that PPH transcript levels are upregulated in senescing Arabidopsis leaves [PMID 19304936]. The next two steps, which are shared by both variant pathways, are decisive in the loss of green colour. The ring-opening of, and production of the first identifiable colourless product pFCC from pheophorbide a requires two proteins from gerontoplasts membranes and stroma. Opening of the ring through oxygenolysis of pheophorbide a is catalyzed by the membrane-localized, nonheme iron-containing monooxygenase, pheophorbide a oxygenase (PaO) which yields red bilin RCC. This compound is channeled to RCCR which further reduces it to form pFCC. Both enzymes use reduced ferredoxin as immediate electron donor [PMID 15012204].
